Pathway: RNA polymerase - Leuconostoc suionicum
KEGG pathway lsu03020
Organism: Leuconostoc suionicum (Prokaryotes > Bacteria > Bacilli > Leuconostoc)
Derived from the reference map by orthology, which does not show that the pathway is active here.
Class: Genetic Information Processing > Transcription

[Genes]
* A6B45_08760: DNA-directed RNA polymerase subunit beta [K03043; EC 2.7.7.6]
* A6B45_08755: DNA-directed RNA polymerase subunit beta' [K03046; EC 2.7.7.6]
* A6B45_00990: DNA-directed RNA polymerase subunit alpha [K03040; EC 2.7.7.6]
* A6B45_08175: DNA-directed RNA polymerase subunit omega [K03060; EC 2.7.7.6]
* A6B45_02485: DNA-directed RNA polymerase subunit delta [K03048]
